Glyoxylate and dicarboxylate metabolism in Bosea robiniae DSM 26672
Subsystem of EMBL GEMs Bosea robiniae DSM 26672, a genome-scale metabolic model of Bosea robiniae DSM 26672. It holds 4 reactions and 7 genes.
The model file names no subsystems; reactions are grouped by the subsystem or pathway that their identifiers have in BiGG, VMH, KEGG or MetaCyc, so a group may be only a fragment of its pathway.

- Glycolate + O2 => Glyoxylate + Hydrogen peroxide in the cytosol. Glycolate oxidase (EC 1.1.3.15), encoded by WP_091860495.1 or (WP_091855799.1 and WP_091855800.1 and WP_091855801.1).
- Glyoxylate + H2O + NAD+ => 2 H+ + NADH + Oxalate in the cytosol. Glyoxylate oxidase, encoded by WP_091855345.1.
- Glyoxylate + L-Serine <=> Glycine + Hydroxypyruvate in the cytosol. Serine-glyoxilate aminotransferase (EC 2.6.1.45), encoded by WP_091855321.1.
- Glycine + H2O + O2 => Glyoxylate + Hydrogen peroxide + Ammonium in the cytosol. Glycine oxidase (EC 1.4.3.19, 1.4.3.3), encoded by WP_091855361.1.